AGORA2 Vibrio parahaemolyticus PCV08 7: Folate metabolism
Organism: Vibrio parahaemolyticus PCV08 7
30 reactions and 40 genes.

- chorismate + L-glutamine → 4-amino-4-deoxychorismate + L-glutamate in the cytosol. 4-amino-4-deoxychorismate synthase (EC 2.6.1.85), encoded by 1276919.3.3147_21.peg or 1276919.3.3219_22.peg or 1276919.3.3594_21.peg. MetaNetX MNXR30623.
- 4-amino-4-deoxychorismate → 4-Aminobenzoate + H+ + Pyruvate in the cytosol. 4-aminobenzoate synthase (EC 4.1.3.38), encoded by 1276919.3.3059.peg. MetaNetX MNXR467.
- 2-Amino-4-hydroxy-6-hydroxymethyl-7,8-dihydropteridine + 4-Aminobenzoate → Dihydropteroate + H2O in the cytosol. dihydropteroate synthase (EC 2.5.1.15), encoded by (WP_005481601.1 or VPPCV08_RS0102970) or WP_023585403.1. MetaNetX MNXR1587.
- ATP + Dihydropteroate + L-glutamate → ADP + 7,8-Dihydrofolate + H+ + phosphate in the cytosol. dihydrofolate synthase (EC 6.3.2.12), encoded by 1276919.3.2937_11_19.peg. MetaNetX MNXR32670.
- 7,8-Dihydrofolate + NADP+ ⇌ Folate + NADPH in the cytosol. dihydrofolate reductase (EC 1.5.1.3), encoded by VPPCV08_RS0112460 or WP_005459612.1. MetaNetX MNXR2269.
- 7,8-Dihydrofolate + H+ + NADPH ⇌ NADP+ + 5,6,7,8-Tetrahydrofolate in the cytosol. Dihydrofolate Reductase (EC 1.5.1.3), encoded by 1276919.3.2494_12.peg. Rhea 15012; KEGG R00939; MetaNetX MNXR97401.
- 5-formyltetrahydrofolate(2-) + L-glutamate ⇌ H+ + N-Formyl-L-glutamate + 5,6,7,8-Tetrahydrofolate in the cytosol. 5-Formyltetrahydrofolate:L-glutamate N-formiminotransferase, encoded by WP_005461453.1 or VPPCV08_RS0109620.
- ATP + L-glutamate + 5,6,7,8-Tetrahydrofolate → ADP + H+ + phosphate + Tetrahydrofolyl-[Glu](2) in the cytosol. TetrahydrofolateL-glutamate gamma-ligase (ADP-forming) (EC 6.3.2.17), encoded by 1276919.3.2937_11_19.peg. MetaNetX MNXR82872.
- ATP + Formate + 5,6,7,8-Tetrahydrofolate → 10-Formyltetrahydrofolate + ADP + phosphate in the cytosol. Formate-Tetrahydrofolate Ligase (EC 6.3.2.17), encoded by WP_020842096.1 or VPPCV08_RS0114390. MetaNetX MNXR2319.
- 10-Formyltetrahydrofolate + ATP + 4 L-glutamate → 10-formyltetrahydrofolate-[Glu](5) + ADP + 3 H2O + H+ + phosphate in the cytosol. Folylpolyglutamate Synthetase (10Fthf) (EC 6.3.2.17), encoded by VPPCV08_RS0114735 and VPPCV08_RS0114735. MetaNetX MNXR81305.
- 10-Formyltetrahydrofolate + H2O → Formate + H+ + 5,6,7,8-Tetrahydrofolate in the cytosol. formyltetrahydrofolate deformylase (EC 3.5.1.10), encoded by VPPCV08_RS0104270 or WP_005478783.1. MetaNetX MNXR2317.
- 5-Formiminotetrahydrofolate + L-glutamate ⇌ N-Formimidoyl-L-glutamate + H+ + 5,6,7,8-Tetrahydrofolate in the cytosol. Glutamate formiminotransferase (EC 2.1.2.5) @ Glutamate formyltransferase, encoded by WP_005461453.1 or VPPCV08_RS0109620. MetaNetX MNXR32839.
- Glycine + NAD+ + 5,6,7,8-Tetrahydrofolate → CO2 + 5,10-Methylenetetrahydrofolate + NADH + Ammonium in the cytosol. Glycine Cleavage System (EC 2.1.2.10), encoded by WP_023585943.1 or VPPCV08_RS0122890 or WP_005462651.1. MetaNetX MNXR83036.
- 5-Methyltetrahydrofolate + NADP+ ⇌ 2 H+ + 5,10-Methylenetetrahydrofolate + NADPH in the cytosol. methylenetetrahydrofolate reductase NADPH2 (EC 1.5.1.20), encoded by VPPCV08_RS0118960 or WP_005465139.1. MetaNetX MNXR3645.
- 5,10-Methylenetetrahydrofolate + NADP+ ⇌ 5,10-Methenyltetrahydrofolate + NADPH in the cytosol. Methylenetetrahydrofolate Dehydrogenase (NADP) (EC 1.5.1.5), encoded by VPPCV08_RS0104345 and VPPCV08_RS0104345. Rhea 22815; KEGG R01220; MetaNetX MNXR101749.
- 5-formyltetrahydrofolate(2-) + H+ ⇌ H2O + 5,10-Methenyltetrahydrofolate in the cytosol. aminomethyltransferase, encoded by WP_023585943.1 or WP_005462651.1 or VPPCV08_RS0122890. MetaNetX MNXR2272.
- H2O + 5,10-Methenyltetrahydrofolate ⇌ 10-Formyltetrahydrofolate + H+ in the cytosol. Methenyltetrahydrofolate Cyclohydrolase (EC 3.5.4.9), encoded by (WP_020842096.1 or VPPCV08_RS0114390) or (VPPCV08_RS0104345 and VPPCV08_RS0104345). Rhea 23703; KEGG R01655; MetaNetX MNXR101748.
- N2-Formyl-N1-(5-phospho-D-ribosyl)glycinamide + 2 H+ + 5,6,7,8-Tetrahydrofolate ⇌ N1-(5-Phospho-D-ribosyl)glycinamide + H2O + 5,10-Methenyltetrahydrofolate in the cytosol. rxn03005, encoded by WP_023585943.1 or WP_005462651.1 or VPPCV08_RS0122890.
- 2-Amino-4-hydroxy-6-hydroxymethyl-7,8-dihydropteridine diphosphate + 4-Aminobenzoate → Dihydropteroate + Diphosphate in the cytosol. dihydropteroate synthase (EC 2.5.1.15), encoded by 1276919.3.601.peg. MetaNetX MNXR69004.
- 7,8-dihydroneopterin 3-triphosphate(4-) + 3 H2O → Dihydroneopterin + 2 H+ + 3 phosphate in the cytosol. alkaline phosphatase (Dihydroneopterin) (EC 3.1.3.1), encoded by WP_023584310.1 or WP_023585242.1 or WP_023585013.1 or VPPCV08_RS0112735 or WP_023585058.1 or VPPCV08_RS0114855 or VPPCV08_RS0107640 or VPPCV08_RS0113120. MetaNetX MNXR603.
- Dihydroneopterin → 2-Amino-4-hydroxy-6-hydroxymethyl-7,8-dihydropteridine + glycolaldehyde in the cytosol. dihydroneopterin aldolase (EC 4.1.2.25), encoded by 1276919.3.2444_7.peg. MetaNetX MNXR1567.
- 2-Amino-4-hydroxy-6-hydroxymethyl-7,8-dihydropteridine + ATP → 2-Amino-4-hydroxy-6-hydroxymethyl-7,8-dihydropteridine diphosphate + AMP + H+ in the cytosol. 2-amino-4-hydroxy-6-hydroxymethyldihydropteridine diphosphokinase (EC 2.7.6.3), encoded by 1276919.3.2443.peg or 1276919.3.559.peg. MetaNetX MNXR55638.
- meso-2,6-Diaminoheptanedioate + H2O + NADP+ ⇌ H+ + L-2-Amino-6-oxopimelate + NADPH + Ammonium in the cytosol. Meso-diaminopimelate D-dehydrogenase (EC 1.4.1.16), encoded by 1276919.3.498.peg. MetaNetX MNXR93769.
- 7,8-dihydroneopterin 3-triphosphate(4-) + H2O → Dihydroneopterin monophosphate + H+ + Diphosphate in the cytosol. Dihydroneopterin triphosphate pyrophosphatase (EC 3.6.1.-), no gene assigned. MetaNetX MNXR1717.
- Dihydroneopterin monophosphate + H2O → Dihydroneopterin + phosphate in the cytosol. Dihydroneopterin monophosphate dephosphorylase (EC 3.6.1.-), no gene assigned. MetaNetX MNXR1716.
- 5-formyltetrahydrofolate(2-) + ATP → ADP + 5,10-Methenyltetrahydrofolate + phosphate in the cytosol. 5-Formethyltetrahydrofolate Cyclo-Ligase (EC 6.3.3.2), encoded by VPPCV08_RS0119730 or WP_023585650.1. Rhea 10491; KEGG R02301; MetaNetX MNXR99668.
- GTP + H2O → Formamidopyrimidine nucleoside triphosphate in the cytosol. GTP 7, 8-8, 9-Dihydrolase (EC 3.5.4.16), encoded by VPPCV08_RS0110510. MetaNetX MNXR2834.
- Formamidopyrimidine nucleoside triphosphate + H2O → 2,5-Diaminopyrimidine nucleoside triphosphate + Formate + H+ in the cytosol. Formamidopyrimidine Nucleoside Triphosphate 7, 8-8, 9-Dihydrolase (EC 3.5.4.16), encoded by VPPCV08_RS0110510. MetaNetX MNXR85297.
- 2,5-Diaminopyrimidine nucleoside triphosphate → 2,5-Diamino-6-(5-triphosphoryl-3,4-trihydroxy-2-oxopentyl)- amino-4-oxopyrimidine in the cytosol. GTP 7, 8-8, 9-Dihydrolase (EC 3.5.4.16), encoded by VPPCV08_RS0110510. MetaNetX MNXR74388.
- 7,8-dihydroneopterin 3-triphosphate(4-) + H2O → 2,5-Diamino-6-(5-triphosphoryl-3,4-trihydroxy-2-oxopentyl)- amino-4-oxopyrimidine in the cytosol. 2-Amino-4-Hydroxy-6- (Erythro-1, 2, 3-Trihydroxypropyl) Dihydropteridine Triphosphate 7, 8-8, 9-Dihydrolase (EC 3.5.4.16), encoded by VPPCV08_RS0110510. MetaNetX MNXR74304.

Genes: WP_005461453.1, VPPCV08_RS0109620, 1276919.3.3059.peg, 1276919.3.3147_21.peg, 1276919.3.3219_22.peg, 1276919.3.3594_21.peg, WP_023584310.1, WP_023585242.1, WP_023585013.1, VPPCV08_RS0112735, WP_023585058.1, VPPCV08_RS0114855, VPPCV08_RS0107640, VPPCV08_RS0113120, 1276919.3.498.peg, VPPCV08_RS0112460, WP_005459612.1, 1276919.3.2494_12.peg, 1276919.3.2937_11_19.peg, 1276919.3.2444_7.peg, WP_005481601.1, VPPCV08_RS0102970, WP_023585403.1, 1276919.3.601.peg, WP_023585943.1, WP_005462651.1, VPPCV08_RS0122890, VPPCV08_RS0114735, VPPCV08_RS0119730, WP_023585650.1, VPPCV08_RS0104270, WP_005478783.1, WP_020842096.1, VPPCV08_RS0114390, 1276919.3.2443.peg, 1276919.3.559.peg, VPPCV08_RS0118960, WP_005465139.1, VPPCV08_RS0104345, VPPCV08_RS0110510